Na+-translocating Fd:NADH oxidoreductase in Alloalcanivorax dieselolei B5

Genome GCF_000300005.1 (Gammaproteobacteria); 6 of 6 orthologous groups present.

- RnfA, Na+-translocating ferredoxin:NAD+ oxidoreductase RNF, RnfA subunit (COG4657; EC 7.2.1.2): B5T_RS14620 (WP_014995294.1, 194 aa)
  2 reduced [2Fe-2S]-[ferredoxin] + Na(+)(in) + NAD(+) + H(+) = 2 oxidized [2Fe-2S]-[ferredoxin] + Na(+)(out) + NADH
- RnfB, Na+-translocating ferredoxin:NAD+ oxidoreductase RNF, RnfB subunit (COG2878; EC 7.2.1.2): B5T_RS14625 (WP_014995295.1, 194 aa)
  2 reduced [2Fe-2S]-[ferredoxin] + Na(+)(in) + NAD(+) + H(+) = 2 oxidized [2Fe-2S]-[ferredoxin] + Na(+)(out) + NADH
- RnfC, Na+-translocating ferredoxin:NAD+ oxidoreductase  RNF, RnfC subunit (COG4656; EC 7.2.1.2): B5T_RS14630 (WP_014995296.1, 823 aa)
  2 reduced [2Fe-2S]-[ferredoxin] + Na(+)(in) + NAD(+) + H(+) = 2 oxidized [2Fe-2S]-[ferredoxin] + Na(+)(out) + NADH
- RnfD, Na+-translocating ferredoxin:NAD+ oxidoreductase  RNF, RnfD subunit (COG4658; EC 7.2.1.2): B5T_RS14635 (WP_014995297.1, 341 aa)
  2 reduced [2Fe-2S]-[ferredoxin] + Na(+)(in) + NAD(+) + H(+) = 2 oxidized [2Fe-2S]-[ferredoxin] + Na(+)(out) + NADH
- RnfE, Na+-translocating ferredoxin:NAD+ oxidoreductase  RNF, RnfE subunit (COG4660; EC 7.2.1.2): B5T_RS14645 (WP_014995299.1, 237 aa)
  2 reduced [2Fe-2S]-[ferredoxin] + Na(+)(in) + NAD(+) + H(+) = 2 oxidized [2Fe-2S]-[ferredoxin] + Na(+)(out) + NADH
- RnfG, Na+-translocating ferredoxin:NAD+ oxidoreductase RNF, RnfG subunit (COG4659; EC 7.2.1.2): B5T_RS14640 (WP_014995298.1, 215 aa)
  2 reduced [2Fe-2S]-[ferredoxin] + Na(+)(in) + NAD(+) + H(+) = 2 oxidized [2Fe-2S]-[ferredoxin] + Na(+)(out) + NADH
